Pathway: Streptomycin biosynthesis - Corynebacterium poyangense
KEGG pathway cpoy00521
Organism: Corynebacterium poyangense (Prokaryotes > Bacteria > Actinomycetota > Corynebacterium)
Genes are placed on KEGG's reference pathway by orthology. The organism may not use every step.
Class: Metabolism > Biosynthesis of other secondary metabolites

## dTDP-L-Rha biosynthesis, Glc-1P => dTDP-L-Rha (module M00793, complete in this genome)
(1) D-Glucose 1-phosphate => dTDP-glucose. dTTP + D-Glucose 1-phosphate <=> Diphosphate + dTDP-glucose (R02328, EC 2.7.7.24). Catalysed by glucose-1-phosphate thymidylyltransferase: rfbA (GP475_01720).
(2) dTDP-glucose => dTDP-4-oxo-6-deoxy-D-glucose. dTDP-glucose <=> dTDP-4-oxo-6-deoxy-D-glucose + H2O (R06513, EC 4.2.1.46). Catalysed by dTDP-glucose 4,6-dehydratase: rfbB (GP475_01730).
(3) dTDP-4-oxo-6-deoxy-D-glucose <=> dTDP-4-dehydro-beta-L-rhamnose (R06514, EC 5.1.3.13). Catalysed by dTDP-4-dehydrorhamnose 3,5-epimerase/reductase: rfbD (GP475_01725).
(4) dTDP-4-dehydro-beta-L-rhamnose => dTDP-L-rhamnose. dTDP-L-rhamnose + NADP+ <=> dTDP-4-dehydro-beta-L-rhamnose + NADPH + H+ (R02777, EC 1.1.1.133). Catalysed by dTDP-4-dehydrorhamnose 3,5-epimerase/reductase: rfbD.

## Further reactions
- D-Glucose 1-phosphate <=> D-Glucose 6-phosphate (R08639, EC 5.4.2.2). Catalysed by phosphoglucomutase: GP475_09955.
- D-Glucose 6-phosphate <=> 1D-myo-Inositol 3-phosphate (R07324, EC 5.5.1.4). Catalysed by myo-inositol-1-phosphate synthase: GP475_12025.
- 1D-myo-Inositol 3-phosphate => myo-Inositol. 1D-myo-Inositol 3-phosphate + H2O <=> myo-Inositol + Orthophosphate (R01187, EC 3.1.3.25). Catalysed by myo-inositol-1(or 4)-monophosphatase: GP475_06685, GP475_07575.
- D-Glucose => D-Glucose 6-phosphate. ATP + D-Glucose <=> ADP + D-Glucose 6-phosphate (R00299, EC 2.7.1.2). Catalysed by glucokinase: GP475_07940, GP475_00360.

## Modules complete in this genome
- dTDP-L-Rha biosynthesis, Glc-1P => dTDP-L-Rha (M00793)
